L-glutamate biosynthesis via GLT pathway in Spirodela intermedia

Class: Amino-acid biosynthesis. Proteins placed by automatic annotation (unreviewed entries).

Sub-pathway: L-glutamate from 2-oxoglutarate and L-glutamine (NAD(+) route)
Step 1 of 1: glutamate synthase (NADH) (EC 1.4.1.14). Genes: SI8410_09013299 (A0A7I8KY56)
  2 L-glutamate + NAD(+) = L-glutamine + 2-oxoglutarate + NADH + H(+) [RHEA:13753]
